Nitrotoluene degradation in unclassified Christensenellaceae-Catabacteriaceae (metagenomic species pangenome msp_0592)
Subsystem of Gut microbiome atlas model msp_0592, a genome-scale metabolic model of unclassified Christensenellaceae-Catabacteriaceae (metagenomic species pangenome msp_0592). It holds 3 reactions.
The model file names no subsystems; reactions are grouped by the subsystem or pathway that their identifiers have in BiGG, VMH, KEGG or MetaCyc, so a group may be only a fragment of its pathway.

reaction | equation | compartment | EC | gene rule | PMID
rxn07804 | 2 NADPH + 2 H+ + Trinitrotoluene -> H2O + 2 NADP + 4-Hydroxylamino-2,6-dinitrotoluene | cytosol | 1.-.-.- | - | -
rxn07807 | 2 NADH + 2 H+ + Trinitrotoluene -> H2O + 2 NAD + 4-Hydroxylamino-2,6-dinitrotoluene | cytosol | 1.-.-.- | - | -
rxn07832 | 2 NADH + 2 H+ + Trinitrotoluene <-> H2O + 2 NAD + 2-Hydroxylamino-4,6-dinitrotoluene | cytosol | 1.-.-.- | - | -